A KEGG organism pathway
Organism: Microbacterium oleivorans (Prokaryotes > Bacteria > Actinomycetota > Microbacterium)
The steps and any description are KEGG's general ones. This genome's genes are matched to them by orthology.

## Genes
* secY (BWL13_02488): Protein translocase subunit SecY [K03076]
* secE (BWL13_00688): Protein translocase subunit SecE [K03073]
* secG (BWL13_01096): putative protein-export membrane protein SecG [K03075]
* BWL13_01378: hypothetical protein [K03072]
* BWL13_01379: hypothetical protein [K03074]
* BWL13_01377: hypothetical protein [K03210]
* yidC_1 (BWL13_01988): Membrane protein insertase YidC [K03217]
* yidC_2 (BWL13_02942): Membrane protein insertase YidC [K03217]
* secA (BWL13_02173): Protein translocase subunit SecA [K03070; EC 7.4.2.8]
* ffh (BWL13_01533): Signal recognition particle protein [K03106; EC 3.6.5.4]
* BWL13_00752: Bacteria_small_SRP [K01983]
* ftsY (BWL13_01539): Signal recognition particle receptor FtsY [K03110]
* tatA (BWL13_01156): Sec-independent protein translocase protein TatA [K03116]
* tatB (BWL13_01707): Sec-independent protein translocase protein TatB [K03117]
* tatC (BWL13_01157): Sec-independent protein translocase protein TatC [K03118]
* lepB (BWL13_01525): Signal peptidase I [K03100; EC 3.4.21.89]
* lspA (BWL13_01056): Lipoprotein signal peptidase [K03101; EC 3.4.23.36]

The pathway described above: Protein export - Microbacterium oleivorans
KEGG pathway moo03060
Class: Genetic Information Processing > Folding, sorting and degradation

The protein export is the active transport of proteins from the cytoplasm to the exterior of the cell, or to the periplasmic compartment in Gram-negative bacteria. The sec dependent pathway is the general protein export system that transports newly synthesized proteins into or across the cell membrane. The translocation channel is formed from a conserved trimeric membrane protein complex, called the Sec61/SecY complex. The twin-arginine translocation (Tat) pathway is another protein transport system that transports folded proteins in bacteria, archaea, and chloroplasts. Many Tat systems comprise three functionally different membrane proteins, TatA, TatB, and TatC, but TatA and TatE seem to have overlapping functions, with TatA having by far the more important role.
